EMBL GEMs Gracilibacillus lacisalsi DSM 19029: Glycolysis / Gluconeogenesis
Organism: Gracilibacillus lacisalsi DSM 19029
21 reactions and 26 genes.
The model file names no subsystems; reactions are grouped by the subsystem or pathway that their identifiers have in BiGG, VMH, KEGG or MetaCyc, so a group may be only a fragment of its pathway.

1. Alcohol dehydrogenase (ethanol, NADP) (ALCD2y), EC 1.1.1.1, 1.1.1.184, 1.1.1.2
   Ethanol + NADP+ <=> Acetaldehyde + H+ + NADPH  (cytosol)
   Genes: WP_018931531.1

2. Enolase (ENO), EC 4.2.1.11
   D-Glycerate 2-phosphate <=> H2O + Phosphoenolpyruvate  (cytosol)
   Genes: WP_018930946.1

3. Pyruvate kinase (PYK), EC 2.7.1.40
   ADP + H+ + Phosphoenolpyruvate => ATP + Pyruvate  (cytosol)
   Genes: WP_018933536.1

4. L-lactate dehydrogenase (LDH_L), EC 1.1.1.27
   L-Lactate + NAD+ <=> H+ + NADH + Pyruvate  (cytosol)
   Genes: WP_018930953.1

5. Pyruvate dehydrogenase (PDH), EC 2.3.1.12
   CoA + NAD+ + Pyruvate => Acetyl-CoA + CO2 + NADH  (cytosol)
   Genes: (WP_018932816.1 and WP_018932817.1 and WP_018932818.1) or (WP_018932816.1 and WP_018932817.1 and WP_018932818.1 and WP_018932819.1)

6. Phosphoenolpyruvate synthase (PPS), EC 2.7.9.2
   ATP + H2O + Pyruvate => AMP + 2 H+ + Phosphoenolpyruvate + Phosphate  (cytosol)
   Genes: WP_018932942.1

7. Glucose-1-phosphatase (G1PPpp), EC 3.1.3.10
   D-Glucose 1-phosphate + H2O => D-Glucose + Phosphate  (periplasm)
   Genes: WP_018930660.1

8. Glucose 6 phosphate isomerase (G6PI3), EC 5.3.1.9
   Beta D glucose 6 phosphate <=> D-Fructose 6-phosphate  (cytosol)

9. Phosphofructokinase (PFK), EC 2.7.1.11
   ATP + D-Fructose 6-phosphate => ADP + D-Fructose 1,6-bisphosphate + H+  (cytosol)
   Genes: WP_018933537.1

10. Fructose-bisphosphate aldolase (FBA), EC 4.1.2.13
   D-Fructose 1,6-bisphosphate <=> Dihydroxyacetone phosphate + Glyceraldehyde 3-phosphate  (cytosol)
   Genes: WP_018930430.1 or WP_018933528.1

11. Triose-phosphate isomerase (TPI), EC 5.3.1.1
   Dihydroxyacetone phosphate <=> Glyceraldehyde 3-phosphate  (cytosol)
   Genes: WP_018930948.1

12. Glyceraldehyde-3-phosphate dehydrogenase (GAPD), EC 1.2.1.59
   Glyceraldehyde 3-phosphate + NAD+ + Phosphate <=> 3-Phospho-D-glyceroyl phosphate + H+ + NADH  (cytosol)
   Genes: WP_018930950.1

13. Fructose-bisphosphatase (FBP), EC 3.1.3.11
   D-Fructose 1,6-bisphosphate + H2O => D-Fructose 6-phosphate + Phosphate  (cytosol)
   Genes: WP_018932952.1

14. Glucose-6-phosphate isomerase (PGI), EC 5.3.1.9
   D-Glucose 6-phosphate <=> D-Fructose 6-phosphate  (cytosol)
   Genes: WP_018930804.1

15. Glycine-cleavage complex (GCCc), EC 1.8.1.4
   NAD+ + Dihydrolipolprotein => H+ + NADH + Lipoylprotein  (cytosol)
   Genes: WP_018932816.1

16. Phosphoglycerate mutase (PGM), EC 5.4.2.12
   D-Glycerate 2-phosphate <=> 3-Phospho-D-glycerate  (cytosol)
   Genes: WP_018931223.1 or WP_018932432.1 or WP_018933991.1

17. Glucose-6-phosphate phosphatase (G6PP), EC 3.1.3.9
   D-Glucose 6-phosphate + H2O => D-Glucose + Phosphate  (cytosol)
   Genes: WP_018931718.1 or WP_018932579.1

18. Hexokinase (D-glucose:ATP) (HEX1), EC 2.7.1.2
   ATP + D-Glucose => ADP + D-Glucose 6-phosphate + H+  (cytosol)
   Genes: WP_018931698.1 or WP_018933848.1

19. Glycogen phosphorylase (GLCP)
   Glycogen + Phosphate => D-Glucose 1-phosphate  (cytosol)

20. Glucose-1-phosphate adenylyltransferase (GLGC), EC 2.7.7.27
   ATP + D-Glucose 1-phosphate + H+ => ADPglucose + Diphosphate  (cytosol)
   Genes: WP_018930660.1 or WP_018930686.1

21. Glycogen synthase (ADPGlc) (GLCS1), EC 2.4.1.21
   ADPglucose => ADP + Glycogen + H+  (cytosol)
   Genes: WP_018933731.1

Genes: WP_018931531.1, WP_018930946.1, WP_018930430.1, WP_018933528.1, WP_018932952.1, WP_018930660.1, WP_018931718.1, WP_018932579.1, WP_018930950.1, WP_018932816.1, WP_018933731.1, WP_018930686.1, WP_018931698.1, WP_018933848.1, WP_018930953.1, WP_018932817.1, WP_018932818.1, WP_018932819.1, WP_018933537.1, WP_018930804.1, WP_018931223.1, WP_018932432.1, WP_018933991.1, WP_018932942.1, WP_018933536.1, WP_018930948.1